A KEGG organism pathway
Organism: Methylobacter arcticus (Prokaryotes > Bacteria > other Gammaproteobacteria > Methylobacter)
Projected from a reference pathway through KEGG orthologs, so not all of it need apply to this organism.
Only part of this genome's gene assignments is listed here.

Reactions:
* L-Methionine => S-Adenosyl-L-methionine. Orthophosphate + Diphosphate + S-Adenosyl-L-methionine <=> ATP + L-Methionine + H2O (R00177, EC 2.5.1.6). Catalysed by S-adenosylmethionine synthetase: metK (ABXJ76_17575).
* (S)-2-Aminobutanoate => gamma-L-Glutamyl-L-2-aminobutyrate. ATP + L-Glutamate + (S)-2-Aminobutanoate <=> ADP + Orthophosphate + gamma-L-Glutamyl-L-2-aminobutyrate (R10993, EC 6.3.2.2). Catalysed by glutamate---cysteine ligase: gshA (ABXJ76_10850).
* O-Acetyl-L-serine => S-Sulfo-L-cysteine. O-Acetyl-L-serine + Thiosulfate <=> S-Sulfo-L-cysteine + Acetate (R03132, EC 2.5.1.144). Catalysed by S-sulfo-L-cysteine synthase (O-acetyl-L-serine-dependent): cysM (ABXJ76_11745).

Name of this pathway: Cysteine and methionine metabolism - Methylobacter arcticus
KEGG pathway maac00270
Class: Metabolism > Amino acid metabolism

Cysteine and methionine are sulfur-containing amino acids. Cysteine is synthesized from serine through different pathways in different organism groups. In bacteria and plants, cysteine is converted from serine (via acetylserine) by transfer of hydrogen sulfide. In animals, methionine-derived homocysteine is used as sulfur source and its condensation product with serine (cystathionine) is converted to cysteine. Cysteine is metabolized to pyruvate in multiple routes. Methionine is an essential amino acid, which animals cannot synthesize. In bacteria and plants, methionine is synthesized from aspartate. S-Adenosylmethionine (SAM), synthesized from methionine and ATP, is a methyl group donor in many important transfer reactions including DNA methylation for regulation of gene expression. SAM may also be used to regenerate methionine in the methionine salvage pathway.
